Fatty acid beta-oxidation in Weeksella virosa DSM 16922

Class: Lipid metabolism. Proteins placed by automatic annotation (unreviewed entries).

Member: 3-hydroxyacyl-CoA dehydrogenase (EC 1.1.1.35). Genes: Weevi_0400 (F0NYJ9)
  a (3S)-3-hydroxyacyl-CoA + NAD(+) = a 3-oxoacyl-CoA + NADH + H(+) [RHEA:22432]
